Organism: Calotropis gigantea
Source: CgiganteaCyc enzyme list, placed on PMN pathways by enzyme name (computationally predicted pathway/genome database)

Reaction steps:
1. a phosphatidylcholine + a 1,2-diacyl-sn-glycerol => a 1,2-diacyl-sn-glycerol + a phosphatidylcholine (EC 2.7.8)
   no enzyme is linked to this step in the database
2. a phosphatidylcholine + CMP + H+ => a 1,2-diacyl-sn-glycerol + CDP-choline (EC 2.7.8.2)
   enzyme: diacylglycerol cholinephosphotransferase, encoded by CAL_G012054, CAL_G004860

Genes (2): CAL_G012054, CAL_G004860

Pathway name: diacylglycerol biosynthesis (PUFA enrichment in oilseed)

Identifier: PWY-6804
Pathway class: Fatty Acid and Lipid Biosynthesis
Linked pathways: a phosphatidylcholine -> phospholipid desaturation; a 1,2-diacyl-sn-glycerol -> diacylglycerol and triacylglycerol biosynthesis
Evidence in the reference record: experimental
References: PMID 19833868

Summary (from the reference record of this pathway):
Triacyglycerols (TAG) from vegetable oils are a major source of essential fatty acids in human diet, namely polyunsaturated fatty acids (PUFA) linoleate (18:2) and linolenate (18:3). In oilseeds, TAG is synthesized via the Kennedy pathway, where the precursor diacylglycerol (DAG) is de novo synthesized from glycerol-3-phosphate. In addition to the Kennedy pathway, there are several other paths supplying DAG for TAG biosynthesis during seed development in plants [PMID 19329563]. Since further desaturation of 18:1 to form 18:2 and 18:3 occurs mainly in phosphatidylcholine (PC, see phospholipid desaturation), together, these alternative paths in converting PC to DAG can provide enrichment of the PUFA content in TAG. 1) reverse reaction of CDP-choline:1,2-diacylglycerol cholinephosphotransferase (CPT, 2.7.8.2) Radio tracer studies using microsomes isolated from developing safflower cotyledons indicated that CPT catalyzes a reversible exchange of diacylglycerol moieties between pools of PC and DAG. The maximum activity of CPT coincides with the maximum rate of accumulation of PC and TAG. It is very plausible that the releasing of PUFA-contained DAG from PC, catalyzed by the reverse activity of CPT, may contribute to the enrichment of PUFA in TAG. 2) phosphatidylcholine:diacylglycerol cholinephosphotransferase A novel enzyme was recently isolated from Arabidopsis [PMID 19833868]. The Arabidopsis phosphatidylcholine:diacylglycerol cholinephosphotransferase, encoded by ROD1, catalyzes the transfer of phosphocholine head group from PC to DAG. The interconversion of PC and DAG catalyzed by ROD1 provides a major route through which 18:1 (in DAG) enters PC for further desaturation, and in turn the PUFAs 18:2 and 18:3 (in PC) re-enter to the DAG pool for TAG biosynthesis. Arabidopsis ROD1 mutants had a 40% reduction of 18:2 and 18:3 in the seed TAG. It was postulated that a phospholipase C (3.1.4.3) activity may also generate DAG for TAG synthesis. However no such activity has been reported in developing seeds [PMID 19329563]. Besides the paths depicted here, an acyl editing mechanism also exists that can further enrich PUFA in oilseed TAG [PMID 19329563].
